A KEGG organism pathway
Organism: Amycolatopsis carbonis (Prokaryotes > Bacteria > Actinomycetota > Amycolatopsis)
Projected from a reference pathway through KEGG orthologs, so not all of it need apply to this organism.

Genes
- QRX50_47920: RNA degradosome polyphosphate kinase [K00937; EC 2.7.4.1]
- QRX50_25205: polyribonucleotide nucleotidyltransferase [K00962; EC 2.7.7.8]
- eno (QRX50_14210): (GenBank) phosphopyruvate hydratase [K01689; EC 4.2.1.11]
- eno (QRX50_41105): (GenBank) phosphopyruvate hydratase [K01689; EC 4.2.1.11]
- rho (QRX50_16550): transcription termination factor Rho [K03628]
- rho (QRX50_17710): transcription termination factor Rho [K03628]
- QRX50_18835: RecQ family ATP-dependent DNA helicase [K03654; EC 5.6.2.4]
- QRX50_22705: RecQ family ATP-dependent DNA helicase [K03654; EC 5.6.2.4]
- recQ (QRX50_25825): (GenBank) DNA helicase RecQ [K03654; EC 5.6.2.4]
- dnaK (QRX50_09115): molecular chaperone DnaK [K04043]
- groL (QRX50_03795): (GenBank) chaperonin GroEL [K04077; EC 5.6.1.7]
- groL (QRX50_12280): (GenBank) chaperonin GroEL [K04077; EC 5.6.1.7]
- groL (QRX50_30590): (GenBank) chaperonin GroEL [K04077; EC 5.6.1.7]
- groL (QRX50_39890): (GenBank) chaperonin GroEL [K04077; EC 5.6.1.7]
- QRX50_22640: translation initiation factor IF-2 N-terminal domain-containing protein [K08300; EC 3.1.26.12]
- ppk2 (QRX50_36260): (GenBank) polyphosphate kinase 2 [K22468; EC 2.7.4.34]

Name of this pathway: RNA degradation - Amycolatopsis carbonis
KEGG pathway acab03018
Class: Genetic Information Processing > Folding, sorting and degradation
